# Leucobacter aridicollis J1

Carbohydrate-active enzymes of this genome, by CAZy family (locus or protein name [GenBank protein]).
Taxonomy ID: 283878
Lineage: cellular organisms; Bacteria; Bacillati; Actinomycetota; Actinomycetes; Micrococcales; Microbacteriaceae; Leucobacter
Glycoside Hydrolases (GH) in 6 proteins; GlycosylTransferases (GT) in 30 proteins; Carbohydrate Esterases (CE) in 3 proteins

GH3 (2): KI794_13510 [UTX52726.1]; KI794_01660 [UTX53489.1]
GH29 (2): KI794_15480 [UTX53074.1]; KI794_15515 [UTX53079.1]
GH114 (1): KI794_15805 [UTX53125.1]
GH184 (1): KI794_14705 [UTX52942.1]
GT2 (12): KI794_13920 [UTX52799.1]; KI794_01840 [UTX53522.1]; KI794_12715 [UTX52584.1]; KI794_13810 [UTX52777.1]; KI794_13600 [UTX54860.1]; KI794_13865 [UTX52788.1]; KI794_13900 [UTX52795.1]; KI794_13770 [UTX52769.1]; KI794_10155 [UTX54806.1]; KI794_13675 [UTX52754.1]; KI794_01845 [UTX53523.1]; KI794_13850 [UTX52785.1]
GT4 (7): KI794_16135 [UTX53186.1]; KI794_00875 [UTX53351.1]; KI794_13820 [UTX52779.1]; KI794_13935 [UTX52802.1]; KI794_00880 [UTX53352.1]; KI794_13815 [UTX52778.1]; KI794_13885 [UTX52792.1]
GT4+GT2 (1): KI794_13800 [UTX52775.1]
GT28 (1): KI794_06835 [UTX54397.1]
GT39 (1): KI794_13180 [UTX54851.1]
GT51 (1): KI794_02165 [UTX54645.1]
GT119 (3): KI794_06830 [UTX54396.1]; KI794_03555 [UTX53820.1]; KI794_00170 [UTX53227.1]
GTnc (3): KI794_13830 [UTX52781.1]; KI794_13640 [UTX52748.1]; KI794_01885 (fragment) [UTX53530.1]
CE9 (1): KI794_01610 [UTX53481.1]
CE14 (2): KI794_14440 [UTX52894.1]; KI794_02615 (McA) [UTX53659.1]